KDO(2)-lipid A biosynthesis in Hyphomicrobium facile

Class: Glycolipid biosynthesis. Proteins placed by automatic annotation (unreviewed entries).

Other members. Genes: acpP (SAMN04488557_3992, A0A1I7NWE1)
